Pathway: Steroid biosynthesis - Bombus vosnesenskii (yellow-faced bumblebee)
KEGG pathway bvk00100
Organism: Bombus vosnesenskii (yellow-faced bumblebee) (Eukaryotes > Animals > Insects > Hymenoptera)
The steps and any description are KEGG's general ones. This genome's genes are matched to them by orthology.
Class: Metabolism > Lipid metabolism

Reactions:
  4,4-Dimethyl-5alpha-cholesta-8,14,24-trien-3beta-ol => 14-Demethyllanosterol. 14-Demethyllanosterol + NADP+ <=> 4,4-Dimethyl-5alpha-cholesta-8,14,24-trien-3beta-ol + NADPH + H+ (R05639, EC 1.3.1.70). Catalysed by Delta14-sterol reductase (lamin-B receptor): LBR (117230919).
  Cholesterol <=> Cholesterol ester. Acyl-CoA + Cholesterol <=> CoA + Cholesterol ester (R01461, EC 2.3.1.26). Catalysed by sterol O-acyltransferase: 117231158.
  Cholesterol ester => Cholesterol. Cholesterol ester + H2O <=> Cholesterol + Fatty acid (R01462, EC 3.1.1.13). Catalysed by lysosomal acid lipase/cholesteryl ester hydrolase: 117231154, 117236472, 117239154.
